Organism: Ziziphus jujuba
Source: PlantRegMap
Method: promoter scan with the factor's binding motif, no further support

Genes with the motif in their promoter (356):
LOC107415519, LOC107412107, LOC107425117, LOC107422832, LOC107434495, LOC107414339, LOC107405272, LOC107425941, LOC107410007, LOC107408385, LOC107435142, LOC107405293, LOC107416351, LOC107433346, LOC107409317, LOC107413330, LOC107430963, LOC107431508, LOC107428904, LOC107422765, LOC107415522, LOC107428321, LOC107410049, LOC107408431, LOC107404346,
LOC107416741, LOC107407832, LOC107423528, TRNAG-CCC, LOC107412300, LOC107407044, LOC107406326, LOC107420424, LOC107412875, LOC107426939, LOC107413778, LOC107413852, LOC107429110, LOC107404987, LOC107406794, LOC107406209, LOC107431345, LOC107430053, LOC107423629, LOC107433623, LOC107422981, LOC107426213, LOC107434292, LOC107430658, LOC107405606,
LOC107422083, LOC107413417, LOC107414478, LOC107406226, LOC107420607, LOC107420252, LOC107424710, LOC107420228, LOC107411374, LOC107413193, LOC107418626, LOC107430636, LOC107406645, LOC107414450, LOC107411843, LOC107425571, LOC107403709, LOC107407549, LOC107416378, LOC107433602, LOC107413006, LOC107405895, LOC107420640, LOC107424731, LOC107431631,
LOC107404495, LOC107413252, LOC107424680, LOC107420970, LOC107409507, LOC107419230, LOC107429058, LOC107422863, LOC107403372, LOC107429664, LOC107404292, LOC107432785, LOC107431145, LOC107418068, LOC107408550, LOC107405292, LOC107433958, LOC107417036, LOC107417878, LOC107425514, LOC107419442, LOC107411844, LOC107414523, TRNAN-GUU, LOC107404844,
LOC107423879, LOC107433816, LOC107412612, LOC107404286, LOC107417230, LOC107431144, LOC107429680, LOC107419236, LOC107427286, LOC107431634, LOC107434324, LOC107418387, LOC107418018, LOC107433815, LOC107421343, LOC107415157, LOC107425534, LOC107423163, LOC107435273, LOC107432961, LOC107429418, LOC107420581, LOC107412783, LOC107418954, LOC107414050,
LOC107424667, LOC107429880, LOC107406830, LOC107420830, LOC107419266, LOC107419926, LOC107429736, LOC107421971, LOC107405981, LOC107420582, LOC107435565, LOC107433732, LOC107425745, LOC107417533, LOC107433515, LOC107403713, LOC107413482, LOC107434628, LOC107411842, LOC107433366, LOC107417520, LOC107425333, LOC107413907, LOC107419054, LOC107407873,
LOC107415960, LOC107427189, LOC107416425, LOC107434894, LOC107405435, LOC107418990, LOC107426763, LOC107422127, LOC107412786, LOC107427892, LOC107404675, LOC107408141, LOC107429834, LOC107404079, LOC107431005, LOC107425942, LOC107410996, LOC107421286, LOC107418835, LOC107426264, LOC107406576, LOC107414543, LOC107419269, LOC107412020, LOC107406485,
LOC107405616, LOC107419168, LOC107433729, LOC107408428, LOC107414864, LOC107430866, LOC107425137, LOC107419357, LOC107420633, LOC107419491, LOC107433117, TRNAP-UGG, LOC107411994, LOC107431092, LOC107431362, LOC107405982, LOC107426572, LOC107420341, LOC107424090, LOC107422574, LOC107411511, LOC107407266, LOC107427770, LOC107405172, LOC107426498,
LOC107419984, TRNAI-UAU, LOC107416993, LOC107416662, LOC107407070, LOC107415636, LOC107430635, LOC107423036, LOC107404241, LOC107434914, LOC107417705, LOC107420257, LOC107408008, LOC107419451, LOC107429340, LOC107414086, LOC107412793, LOC107433805, LOC107421796, LOC107423665, LOC107429008, LOC107423119, LOC107420635, LOC107429013, LOC107427352,
LOC107424423, LOC107408037, LOC107422489, LOC107408251, LOC107414125, LOC107410521, LOC107421702, LOC107435329, LOC107424149, LOC107432938, LOC107419807, LOC107406627, LOC107429566, LOC107418490, LOC107416062, LOC107424167, LOC107408711, LOC107418994, LOC107420579, LOC107405806, LOC107414940, LOC107412019, LOC107408073, LOC107420622, LOC107412765,
LOC107405891, LOC107413661, LOC107408028, LOC107420828, LOC107432303, LOC107434592, LOC107429345, LOC107428737, LOC107414898, LOC107429057, LOC107427833, LOC107407067, LOC107429622, LOC107404129, LOC107417578, LOC107431361, LOC107430364, LOC107431560, LOC107433302, LOC107414180, LOC107431117, LOC107420264, LOC107419121, LOC107431456, LOC107404882,
LOC107427317, LOC107411156, LOC107434215, LOC107423724, LOC107433731, LOC107407047, LOC107414084, LOC107431142, LOC107406942, LOC107414520, LOC107435517, LOC107408414, LOC107433362, LOC107416299, LOC107403273, LOC107435219, LOC107403276, LOC107434206, LOC107425777, LOC107417552, LOC107431573, LOC107434765, LOC107422667, LOC107430569, LOC107434572,
LOC107415193, LOC107411841, LOC107412111, TRNAA-AGC, LOC107427218, LOC107434836, LOC107404406, LOC107418395, LOC107413670, LOC107407172, LOC107419268, LOC107413163, LOC107425763, LOC107419776, LOC107415446, LOC107405424, LOC107414875, LOC107433505, LOC107418006, LOC107427853, LOC107408545, LOC107429539, LOC107424467, LOC107430186, LOC107423164,
LOC107426880, LOC107421774, LOC107424134, LOC107407828, LOC107414728, LOC107418873, LOC107428744, LOC107430022, LOC107432857, LOC107421721, LOC107432818, LOC107413258, LOC107407457, LOC107415173, LOC107426447, LOC107412162, LOC107435334, LOC107403761, LOC107416956, TRNAL-UAA, LOC107406900, LOC107405479, LOC107407559, LOC107405352, LOC107424668,
LOC107408396, LOC107411849, LOC107407170, LOC107421317, LOC107421623, LOC107427838

Regulon: LOC107423780 targets
Product: NAC domain-containing protein 43
